Clusters of the STRING functional association network
Organism: Capsella rubella
Each line gives the genes, then the name.

R0FXL6_9BRAS, R0G081_9BRAS, R0G773_9BRAS, R0GDQ0_9BRAS, R0GDX8_9BRAS, R0GIZ2_9BRAS, R0GRJ7_9BRAS, R0H4G7_9BRAS, R0HS58_9BRAS, R0HUG3_9BRAS -> Defensin-like protein, and ADCK1-like domain
R0FXL6_9BRAS, R0G773_9BRAS, R0GDX8_9BRAS, R0GIZ2_9BRAS, R0HS58_9BRAS -> Mixed, incl. ADCK1-like domain, and WD repeat-containing protein 11
R0FEY6_9BRAS, R0GLF2_9BRAS, R0GU58_9BRAS, R0HJ57_9BRAS, R0HNU5_9BRAS -> P-body assembly
R0EZK1_9BRAS, R0F8J0_9BRAS, R0GNF7_9BRAS, R0GTE8_9BRAS, R0GUZ5_9BRAS, R0HR28_9BRAS, R0HT48_9BRAS -> Mixed, incl. Basal part of cell, and Positive regulation of cell population proliferation
R0EV40_9BRAS, R0F183_9BRAS, R0F420_9BRAS, R0F768_9BRAS, R0F7G4_9BRAS, R0F832_9BRAS, R0FBB8_9BRAS, R0FC14_9BRAS, R0FUY2_9BRAS, R0G0W5_9BRAS, R0G3C4_9BRAS, R0G716_9BRAS, R0G802_9BRAS, R0GA73_9BRAS, R0GDN8_9BRAS, R0GGM2_9BRAS, R0GGR8_9BRAS, R0GK71_9BRAS, R0GKH4_9BRAS, R0GKR3_9BRAS, R0GMF4_9BRAS, R0GR01_9BRAS, R0GT59_9BRAS, R0GUE7_9BRAS, R0GUZ8_9BRAS, R0H253_9BRAS, R0H4E1_9BRAS, R0H6L8_9BRAS, R0H775_9BRAS, R0HC52_9BRAS, R0HD60_9BRAS, R0HFP3_9BRAS, R0HG32_9BRAS, R0HH76_9BRAS, R0HL84_9BRAS, R0HRF1_9BRAS, R0HRT8_9BRAS, R0HS17_9BRAS, R0HUU5_9BRAS, R0HV82_9BRAS, R0HZG1_9BRAS, R0I2U6_9BRAS, R0I4T5_9BRAS, R0I5J0_9BRAS, R0I6M3_9BRAS, R0IA26_9BRAS, R0IBW7_9BRAS, R0IJT4_9BRAS, R0IP25_9BRAS -> Mostly uncharacterized, incl. WD repeat-containing protein WDR44/Dgr2, and Acetyltransferase (GNAT) domain
R0EV40_9BRAS, R0F420_9BRAS, R0F768_9BRAS, R0F832_9BRAS, R0FBB8_9BRAS, R0G0W5_9BRAS, R0G3C4_9BRAS, R0G716_9BRAS, R0GA73_9BRAS, R0GGR8_9BRAS, R0GK71_9BRAS, R0GKH4_9BRAS, R0GKR3_9BRAS, R0GMF4_9BRAS, R0GR01_9BRAS, R0GT59_9BRAS, R0H253_9BRAS, R0H4E1_9BRAS, R0H6L8_9BRAS, R0H775_9BRAS, R0HD60_9BRAS, R0HFP3_9BRAS, R0HG32_9BRAS, R0HH76_9BRAS, R0HL84_9BRAS, R0HRF1_9BRAS, R0HRT8_9BRAS, R0HZG1_9BRAS, R0I5J0_9BRAS, R0IJT4_9BRAS, R0IP25_9BRAS -> Mixed, incl. WD repeat-containing protein WDR44/Dgr2, and Plant La-related protein, RNA recognition motif
R0EV40_9BRAS, R0F420_9BRAS, R0F768_9BRAS, R0F832_9BRAS, R0G0W5_9BRAS, R0G3C4_9BRAS, R0G716_9BRAS, R0GA73_9BRAS, R0GGR8_9BRAS, R0GKR3_9BRAS, R0GMF4_9BRAS, R0GR01_9BRAS, R0GT59_9BRAS, R0H253_9BRAS, R0H4E1_9BRAS, R0H6L8_9BRAS, R0H775_9BRAS, R0HFP3_9BRAS, R0HG32_9BRAS, R0HL84_9BRAS, R0HRF1_9BRAS, R0HZG1_9BRAS, R0I5J0_9BRAS, R0IJT4_9BRAS, R0IP25_9BRAS -> Mixed, incl. WD repeat-containing protein WDR44/Dgr2, and Plant La-related protein, RNA recognition motif
R0EV40_9BRAS, R0F420_9BRAS, R0GKR3_9BRAS, R0GMF4_9BRAS, R0GT59_9BRAS, R0H4E1_9BRAS, R0H6L8_9BRAS, R0H775_9BRAS, R0HFP3_9BRAS, R0HL84_9BRAS, R0HRF1_9BRAS, R0I5J0_9BRAS, R0IJT4_9BRAS, R0IP25_9BRAS -> Mixed, incl. WD repeat-containing protein WDR44/Dgr2, and Cristae formation
R0EV40_9BRAS, R0GT59_9BRAS, R0H775_9BRAS, R0HFP3_9BRAS, R0IP25_9BRAS -> Transcriptional corepressor LEUNIG-like, and WD repeat-containing protein WDR44/Dgr2
R0F420_9BRAS, R0GMF4_9BRAS, R0H4E1_9BRAS, R0H6L8_9BRAS, R0I5J0_9BRAS, R0IJT4_9BRAS -> Mixed, incl. Cristae formation, and Serine carboxypeptidase S28, SKS domain
R0F768_9BRAS, R0F832_9BRAS, R0G0W5_9BRAS, R0GA73_9BRAS, R0GR01_9BRAS, R0H253_9BRAS, R0HZG1_9BRAS -> Plant La-related protein, RNA recognition motif, and TGF-beta receptor signaling activates SMADs
R0GK71_9BRAS, R0GKH4_9BRAS, R0HD60_9BRAS, R0HH76_9BRAS, R0HRT8_9BRAS -> Mixed, incl. Late embryogenesis abundant protein Lea14-like, and Glycosyl transferase family 2
R0F183_9BRAS, R0F7G4_9BRAS, R0FUY2_9BRAS, R0G802_9BRAS, R0GDN8_9BRAS, R0GGM2_9BRAS, R0GUE7_9BRAS, R0GUZ8_9BRAS, R0HC52_9BRAS, R0HS17_9BRAS, R0HV82_9BRAS, R0I2U6_9BRAS, R0I6M3_9BRAS, R0IA26_9BRAS, R0IBW7_9BRAS -> Mixed, incl. Acetyltransferase (GNAT) domain, and WD repeat-containing protein WDR44/Dgr2
R0F183_9BRAS, R0F7G4_9BRAS, R0G802_9BRAS, R0GDN8_9BRAS, R0GUZ8_9BRAS, R0HC52_9BRAS, R0HS17_9BRAS, R0HV82_9BRAS, R0I2U6_9BRAS, R0I6M3_9BRAS -> Mixed, incl. Acetyltransferase (GNAT) domain, and WD repeat-containing protein WDR44/Dgr2
R0F183_9BRAS, R0F7G4_9BRAS, R0GDN8_9BRAS, R0GUZ8_9BRAS, R0HV82_9BRAS -> Mixed, incl. Acetyltransferase (GNAT) domain, and WD repeat-containing protein WDR44/Dgr2
R0F0D4_9BRAS, R0FUA7_9BRAS, R0GK49_9BRAS, R0GSM4_9BRAS, R0IEQ9_9BRAS -> Est1/Ebs1-like, and Long-day photoperiodism
R0FUY2_9BRAS, R0GGM2_9BRAS, R0GUE7_9BRAS, R0IA26_9BRAS, R0IBW7_9BRAS -> Receptor-like kinase WAK-like, and K Homology domain, type 1
R0EU03_9BRAS, R0EV61_9BRAS, R0EWS8_9BRAS, R0EYF8_9BRAS, R0EYP6_9BRAS, R0EZ38_9BRAS, R0EZ94_9BRAS, R0F8H9_9BRAS, R0FGA5_9BRAS, R0FMX6_9BRAS, R0FS95_9BRAS, R0FXE8_9BRAS, R0G050_9BRAS, R0G0V5_9BRAS, R0G103_9BRAS, R0G1Q6_9BRAS, R0G2H5_9BRAS, R0GDY4_9BRAS, R0GEB5_9BRAS, R0GEN6_9BRAS, R0GG20_9BRAS, R0GG32_9BRAS, R0GJ16_9BRAS, R0GY90_9BRAS, R0H4V3_9BRAS, R0H930_9BRAS, R0HFW2_9BRAS, R0HHN0_9BRAS, R0HLV9_9BRAS, R0HQU3_9BRAS, R0HSA5_9BRAS, R0HSL0_9BRAS, R0HTB4_9BRAS, R0HUW7_9BRAS, R0HUZ8_9BRAS, R0HWX9_9BRAS, R0I1R5_9BRAS, R0IEB2_9BRAS, R0IHR4_9BRAS, R0II04_9BRAS, R0IIP7_9BRAS, R0IMB9_9BRAS -> Mixed, incl. Transport and Golgi organisation 2, and Glucose-methanol-choline oxidoreductase
R0EU03_9BRAS, R0EV61_9BRAS, R0EWS8_9BRAS, R0EYP6_9BRAS, R0EZ38_9BRAS, R0EZ94_9BRAS, R0F8H9_9BRAS, R0FXE8_9BRAS, R0G050_9BRAS, R0G0V5_9BRAS, R0G103_9BRAS, R0G1Q6_9BRAS, R0GDY4_9BRAS, R0GEN6_9BRAS, R0GY90_9BRAS, R0H4V3_9BRAS, R0HFW2_9BRAS, R0HHN0_9BRAS, R0HLV9_9BRAS, R0HQU3_9BRAS, R0HSL0_9BRAS, R0HTB4_9BRAS, R0HUW7_9BRAS, R0HUZ8_9BRAS, R0HWX9_9BRAS, R0I1R5_9BRAS, R0IHR4_9BRAS, R0II04_9BRAS, R0IIP7_9BRAS -> Mixed, incl. Transport and Golgi organisation 2, and Glucose-methanol-choline oxidoreductase
R0EZ38_9BRAS, R0EZ94_9BRAS, R0G050_9BRAS, R0G0V5_9BRAS, R0G103_9BRAS, R0G1Q6_9BRAS, R0GY90_9BRAS, R0HHN0_9BRAS, R0HLV9_9BRAS, R0HSL0_9BRAS, R0HTB4_9BRAS, R0HUZ8_9BRAS, R0HWX9_9BRAS, R0IHR4_9BRAS, R0II04_9BRAS -> Mixed, incl. Transport and Golgi organisation 2, and Glucose-methanol-choline oxidoreductase
R0EZ38_9BRAS, R0EZ94_9BRAS, R0G050_9BRAS, R0G1Q6_9BRAS, R0GY90_9BRAS, R0HLV9_9BRAS, R0HTB4_9BRAS, R0HWX9_9BRAS, R0IHR4_9BRAS, R0II04_9BRAS -> Mixed, incl. Glucose-methanol-choline oxidoreductase, and Glycerophospholipid catabolism
R0EZ38_9BRAS, R0G1Q6_9BRAS, R0HTB4_9BRAS, R0HWX9_9BRAS, R0II04_9BRAS -> Mixed, incl. Glucose-methanol-choline oxidoreductase, and Glycerophospholipid catabolism
R0EU03_9BRAS, R0EV61_9BRAS, R0EWS8_9BRAS, R0EYP6_9BRAS, R0GDY4_9BRAS, R0GEN6_9BRAS -> Mixed, incl. Cytoplasm protein quality control, and TraB/PryY-like
R0EYF8_9BRAS, R0FGA5_9BRAS, R0FMX6_9BRAS, R0FS95_9BRAS, R0G2H5_9BRAS, R0GEB5_9BRAS, R0GG20_9BRAS, R0GG32_9BRAS, R0GJ16_9BRAS, R0H930_9BRAS, R0HSA5_9BRAS, R0IEB2_9BRAS, R0IMB9_9BRAS -> Mixed, incl. Response to sodium phosphate, and Protein kinase C conserved region 1 (C1) domains (Cysteine-rich domains)
R0FMX6_9BRAS, R0FS95_9BRAS, R0G2H5_9BRAS, R0GG20_9BRAS, R0GJ16_9BRAS, R0HSA5_9BRAS, R0IMB9_9BRAS -> Mixed, incl. Response to sodium phosphate, and Nuclear-transcribed mRNA poly(A) tail shortening
R0EYF8_9BRAS, R0FGA5_9BRAS, R0GEB5_9BRAS, R0GG32_9BRAS, R0H930_9BRAS, R0IEB2_9BRAS -> Protein kinase C conserved region 1 (C1) domains (Cysteine-rich domains), and Legume lectin domain
R0EU54_9BRAS, R0F2H3_9BRAS, R0F5T1_9BRAS, R0F758_9BRAS, R0F7J3_9BRAS, R0FG78_9BRAS, R0FHK8_9BRAS, R0FHM4_9BRAS, R0FIL7_9BRAS, R0FNP4_9BRAS, R0FS46_9BRAS, R0FU42_9BRAS, R0FWU8_9BRAS, R0G767_9BRAS, R0G9I8_9BRAS, R0GAZ0_9BRAS, R0GNV4_9BRAS, R0GPF7_9BRAS, R0GRI9_9BRAS, R0GRJ8_9BRAS, R0GS14_9BRAS, R0GVW1_9BRAS, R0GYB9_9BRAS, R0H0N4_9BRAS, R0H2L1_9BRAS, R0H9C5_9BRAS, R0HCZ7_9BRAS, R0HG26_9BRAS, R0HHD4_9BRAS, R0HM14_9BRAS, R0HM96_9BRAS, R0HNH4_9BRAS, R0HNS5_9BRAS, R0I0L5_9BRAS, R0I3G1_9BRAS, R0I4E7_9BRAS, R0IDJ3_9BRAS, R0II70_9BRAS -> ESCRT complex, and Multivesicular body membrane
R0EU54_9BRAS, R0F2H3_9BRAS, R0F758_9BRAS, R0F7J3_9BRAS, R0FG78_9BRAS, R0FHK8_9BRAS, R0FHM4_9BRAS, R0FIL7_9BRAS, R0FNP4_9BRAS, R0FS46_9BRAS, R0FU42_9BRAS, R0FWU8_9BRAS, R0G767_9BRAS, R0G9I8_9BRAS, R0GAZ0_9BRAS, R0GNV4_9BRAS, R0GPF7_9BRAS, R0GRI9_9BRAS, R0GRJ8_9BRAS, R0GS14_9BRAS, R0GYB9_9BRAS, R0H9C5_9BRAS, R0HCZ7_9BRAS, R0HG26_9BRAS, R0HHD4_9BRAS, R0HM14_9BRAS, R0I0L5_9BRAS, R0I3G1_9BRAS, R0I4E7_9BRAS, R0IDJ3_9BRAS -> ESCRT complex, and Multivesicular body membrane
R0F2H3_9BRAS, R0FHK8_9BRAS, R0FHM4_9BRAS, R0FWU8_9BRAS, R0GAZ0_9BRAS, R0GPF7_9BRAS, R0GRI9_9BRAS, R0GRJ8_9BRAS, R0GS14_9BRAS, R0HHD4_9BRAS, R0HM14_9BRAS, R0I0L5_9BRAS, R0IDJ3_9BRAS -> Snf7 family, and MIT domain
R0F2H3_9BRAS, R0FHK8_9BRAS, R0FWU8_9BRAS, R0GAZ0_9BRAS, R0GRJ8_9BRAS -> Multivesicular body membrane, and Regulation of vacuolar transport
R0EU54_9BRAS, R0F758_9BRAS, R0F7J3_9BRAS, R0FG78_9BRAS, R0FIL7_9BRAS, R0FS46_9BRAS, R0FU42_9BRAS, R0G767_9BRAS, R0G9I8_9BRAS, R0GYB9_9BRAS, R0H9C5_9BRAS, R0HCZ7_9BRAS, R0HG26_9BRAS, R0I3G1_9BRAS -> ESCRT complex
R0FIL7_9BRAS, R0FS46_9BRAS, R0FU42_9BRAS, R0G9I8_9BRAS, R0HCZ7_9BRAS -> ESCRT assembly domain
R0EU54_9BRAS, R0F7J3_9BRAS, R0FG78_9BRAS, R0GYB9_9BRAS, R0H9C5_9BRAS -> ESCRT II complex, and Intralumenal vesicle formation
R0F5T1_9BRAS, R0GVW1_9BRAS, R0H0N4_9BRAS, R0H2L1_9BRAS, R0HNS5_9BRAS -> Intralumenal vesicle formation, and Regulation of membrane tubulation
R0G956_9BRAS, R0GEN1_9BRAS, R0H4T3_9BRAS, R0HTG2_9BRAS, R0I3L2_9BRAS -> Nucleic acid binding NABP, and Staphylococcal nuclease homologue
GST39, R0EVD8_9BRAS, R0EW86_9BRAS, R0F5B3_9BRAS, R0FC41_9BRAS, R0FXG0_9BRAS, R0FY85_9BRAS, R0G0Q5_9BRAS, R0GH31_9BRAS, R0GHH9_9BRAS, R0GR17_9BRAS, R0GUH2_9BRAS, R0GZC4_9BRAS, R0H505_9BRAS, R0HAA3_9BRAS, R0HAK8_9BRAS, R0HF73_9BRAS, R0HJE8_9BRAS, R0HLC9_9BRAS, R0HMI2_9BRAS, R0HPK2_9BRAS, R0HY93_9BRAS, R0I723_9BRAS, R0ID90_9BRAS, R0IE82_9BRAS, R0II20_9BRAS -> Regulator of Vps4 activity in the MVB pathway, and Glycoside hydrolase, family 19
GST39, R0EVD8_9BRAS, R0F5B3_9BRAS, R0FC41_9BRAS, R0FXG0_9BRAS, R0FY85_9BRAS, R0G0Q5_9BRAS, R0GH31_9BRAS, R0GHH9_9BRAS, R0GR17_9BRAS, R0GZC4_9BRAS, R0HAK8_9BRAS, R0HJE8_9BRAS, R0HLC9_9BRAS, R0HMI2_9BRAS, R0HY93_9BRAS, R0I723_9BRAS, R0ID90_9BRAS, R0IE82_9BRAS, R0II20_9BRAS -> Glycoside hydrolase, family 19, and Regulator of Vps4 activity in the MVB pathway
GST39, R0EVD8_9BRAS, R0FC41_9BRAS, R0GH31_9BRAS, R0GHH9_9BRAS, R0GR17_9BRAS, R0GZC4_9BRAS, R0HAK8_9BRAS, R0HJE8_9BRAS, R0HLC9_9BRAS, R0HY93_9BRAS, R0I723_9BRAS, R0ID90_9BRAS, R0II20_9BRAS -> Regulator of Vps4 activity in the MVB pathway, and Glycoside hydrolase, family 19
GST39, R0EVD8_9BRAS, R0GH31_9BRAS, R0GHH9_9BRAS, R0GZC4_9BRAS, R0HAK8_9BRAS, R0HJE8_9BRAS, R0ID90_9BRAS -> Regulator of Vps4 activity in the MVB pathway, and Glycoside hydrolase, family 19
R0FC41_9BRAS, R0GR17_9BRAS, R0HLC9_9BRAS, R0HY93_9BRAS, R0I723_9BRAS, R0II20_9BRAS -> Glycoside hydrolase, family 19, and Regulator of Vps4 activity in the MVB pathway
